EMBL GEMs Sphingopyxis macrogoltabida 203: Transport, Outer Membrane Porin
Organism: Sphingopyxis macrogoltabida 203
75 reactions and 4 genes.
The model file names no subsystems; reactions are grouped by the subsystem or pathway that their identifiers have in BiGG, VMH, KEGG or MetaCyc, so a group may be only a fragment of its pathway.

- Acetate [extracellular space] <-> Acetate [periplasm]. Acetate transport via diffusion (extracellular to periplasm), encoded by WP_054731111.1.
- Agmatine [extracellular space] <-> Agmatine [periplasm]. Agmatine transport via diffusion (extracellular to periplasm), no gene assigned.
- 2-Oxoglutarate [extracellular space] <-> 2-Oxoglutarate [periplasm]. Alpha-ketoglutarate transport via diffusion (extracellular to periplasm), no gene assigned.
- L-Alanine [extracellular space] <-> L-Alanine [periplasm]. L-alanine transport via diffusion (extracellular to periplasm), no gene assigned.
- N-Acetyl-D-glucosamine(anhydrous)N-Acetylmuramic acid [extracellular space] <-> N-Acetyl-D-glucosamine(anhydrous)N-Acetylmuramic acid [periplasm]. GlcNAc-anhMurNAc transport via diffusion (extracellular to periplasm), no gene assigned.
- Arsenite [extracellular space] <-> Arsenite [periplasm]. Arsenite transport via diffusion (extracellular to periplasm), no gene assigned.
- L-Aspartate [extracellular space] <-> L-Aspartate [periplasm]. L-aspartate transport via diffusion (extracellular to periplasm), no gene assigned.
- Beta-Alanine [extracellular space] <-> Beta-Alanine [periplasm]. Beta-alanine transport via diffusion (extracellular to periplasm), no gene assigned.
- Butyrate (n-C4:0) [extracellular space] <-> Butyrate (n-C4:0) [periplasm]. Butyrate transport via diffusion (extracellular to periplasm), encoded by WP_054731111.1.
- Calcium [extracellular space] <-> Calcium [periplasm]. Calcium (Ca+2) transport via diffusion (extracellular to periplasm) (EC 3.6.3.8), encoded by WP_054731111.1.
- Cadmium [extracellular space] <-> Cadmium [periplasm]. Cadmium (Cd+2) transport via diffusion (extracellular to periplasm), encoded by WP_054731111.1.
- Cys-Gly [extracellular space] <-> Cys-Gly [periplasm]. L-Cysteinylglycine transport via diffusion (extracellular to periplasm), no gene assigned.
- Choline [extracellular space] <-> Choline [periplasm]. Choline transport via diffusion (extracellular to periplasm), no gene assigned.
- Citrate [extracellular space] <-> Citrate [periplasm]. Citrate transport via diffusion (extracellular to periplasm), no gene assigned.
- Chloride [extracellular space] <-> Chloride [periplasm]. Chloride (Cl-1) transport via diffusion (extracellular to periplasm), encoded by WP_054731111.1.
- CO2 [extracellular space] <-> CO2 [periplasm]. CO2 transport via diffusion (extracellular to periplasm), encoded by WP_054731111.1.
- Co2+ [extracellular space] <-> Co2+ [periplasm]. Cobalt (Co+2) transport via diffusion (extracellular to periplasm), encoded by WP_054731111.1.
- Cu2+ [extracellular space] <-> Cu2+ [periplasm]. Copper (Cu+2) transport via diffusion (extracellular to periplasm), encoded by WP_054731111.1.
- Cu+ [extracellular space] <-> Cu+ [periplasm]. Copper (Cu+1) transport via diffusion (extracellular to periplasm), encoded by WP_054731111.1.
- L-Cysteine [extracellular space] <-> L-Cysteine [periplasm]. L-cysteine transport via diffusion (extracellular to periplasm), no gene assigned.
- D Arabinose [extracellular space] <-> D Arabinose [periplasm]. D-arabinose transport via diffusion (extracellular to periplasm), encoded by WP_054726961.1.
- Decanoate (n-C10:0) [extracellular space] <-> Decanoate (n-C10:0) [periplasm]. Decanoate transport via diffusion (extracellular to periplasm), no gene assigned.
- D-Serine [extracellular space] <-> D-Serine [periplasm]. D-serine transport via diffusion (extracellular to periplasm), no gene assigned.
- Ethanol [extracellular space] <-> Ethanol [periplasm]. Ethanol transport via diffusion (extracellular to periplasm), encoded by WP_054731111.1.
- Fe2+ [extracellular space] <-> Fe2+ [periplasm]. Iron (II) transport via diffusion (extracellular to periplasm), encoded by WP_054731111.1.
- Fe3+ [extracellular space] <-> Fe3+ [periplasm]. Iron (III) transport via diffusion (extracellular to periplasm), encoded by WP_054731111.1.
- Fumarate [extracellular space] <-> Fumarate [periplasm]. Fumarate transport via diffusion (extracellular to periplasm), no gene assigned.
- Sn-Glycero-3-phosphoethanolamine [extracellular space] <-> Sn-Glycero-3-phosphoethanolamine [periplasm]. Glycero-3-phosphoethanolamine transport via diffusion (extracellular to periplasm), no gene assigned.
- D-Galactose [extracellular space] <-> D-Galactose [periplasm]. D-galactose transport via diffusion (extracellular to periplasm), no gene assigned.
- D-Galacturonate [extracellular space] <-> D-Galacturonate [periplasm]. D-galacturonate transport via diffusion (extracellular to periplasm), encoded by WP_054731111.1.
- D-Gluconate [extracellular space] <-> D-Gluconate [periplasm]. D-gluconate transport via diffusion (extracellular to periplasm), no gene assigned.
- D-Glucose [extracellular space] <-> D-Glucose [periplasm]. Glucose transport via diffusion (extracellular to periplasm), encoded by WP_054730311.1.
- D-Glucuronate [extracellular space] <-> D-Glucuronate [periplasm]. D-glucuronat transport via diffusion (extracellular to periplasm), encoded by WP_054731111.1.
- Glycine betaine [extracellular space] <-> Glycine betaine [periplasm]. Glycine betaine transport via diffusion (extracellular to periplasm), no gene assigned.
- (R)-Glycerate [extracellular space] <-> (R)-Glycerate [periplasm]. D-glycerate transport via diffusion (extracellular to periplasm), no gene assigned.
- Glycerol [extracellular space] <-> Glycerol [periplasm]. Glycerol transport via diffusion (extracellular to periplasm), encoded by WP_054730311.1 or WP_054731111.1.
- Glycine [extracellular space] <-> Glycine [periplasm]. Glycine transport via diffusion (extracellular to periplasm), no gene assigned.
- Reduced glutathione [extracellular space] <-> Reduced glutathione [periplasm]. Glutathione transport via diffusion (extracellular to periplasm), no gene assigned.
- H2O [extracellular space] <-> H2O [periplasm]. H2O transport via diffusion (extracellular to periplasm), encoded by WP_054731111.1 or WP_054734153.1 (can also be spontaneous).
- H2 [extracellular space] <-> H2 [periplasm]. Hydrogen transport via diffusion (extracellular to periplasm), encoded by WP_054731111.1.
- L-Histidine [extracellular space] <-> L-Histidine [periplasm]. L-histidine transport via diffusion (extracellular to periplasm), no gene assigned.
- H+ [extracellular space] <-> H+ [periplasm]. Proton transport via diffusion (extracellular to periplasm), encoded by WP_054731111.1.
- Hypoxanthine [extracellular space] <-> Hypoxanthine [periplasm]. Hypoxanthine transport via diffusion (extracellular to periplasm), encoded by WP_054731111.1.
- Isocitrate [extracellular space] <-> Isocitrate [periplasm]. Citrate transport via diffusion extracellular to periplasm, no gene assigned.
- L-Isoleucine [extracellular space] <-> L-Isoleucine [periplasm]. L-isoleucine transport via diffusion (extracellular to periplasm), encoded by WP_054731111.1.
- Indole [extracellular space] <-> Indole [periplasm]. Indole transport via diffusion (extracellular to periplasm), no gene assigned.
- Potassium [extracellular space] <-> Potassium [periplasm]. Potassium transport via diffusion (extracellular to periplasm), encoded by WP_054731111.1.
- L-Leucine [extracellular space] <-> L-Leucine [periplasm]. L-leucine transport via diffusion (extracellular to periplasm), encoded by WP_054731111.1.
- D-Malate [extracellular space] <-> D-Malate [periplasm]. D-Malate transport via diffusion (extracellular to periplasm), no gene assigned.
- L-Malate [extracellular space] <-> L-Malate [periplasm]. Malate transport via diffusion (extracellular to periplasm), no gene assigned.
- Methanol [extracellular space] <-> Methanol [periplasm]. Methanol transport via diffusion (extracellular to periplasm), encoded by WP_054731111.1.
- L-Methionine [extracellular space] <-> L-Methionine [periplasm]. L-methionine transport via diffusion (extracellular to periplasm), no gene assigned.
- Magnesium [extracellular space] <-> Magnesium [periplasm]. Magnesium (Mg+2) transport via diffusion (extracellular to periplasm), encoded by WP_054731111.1.
- Mn2+ [extracellular space] <-> Mn2+ [periplasm]. Manganese (Mn+2) transport via diffusion (extracellular to periplasm), encoded by WP_054731111.1.
- Molybdate [extracellular space] <-> Molybdate [periplasm]. Molybdate transport via diffusion (extracellular to periplasm), encoded by WP_054731111.1.
- Sodium [extracellular space] <-> Sodium [periplasm]. Sodium transport via diffusion (extracellular to periplasm), encoded by WP_054731111.1.
- Ammonium [extracellular space] <-> Ammonium [periplasm]. Ammonia transport via diffusion (extracellular to periplasm), encoded by WP_054731111.1 (can also be spontaneous).
- Nickel [extracellular space] <-> Nickel [periplasm]. Nickel transport via diffusion (extracellular to periplasm), encoded by WP_054731111.1.
- Nitrite [extracellular space] <-> Nitrite [periplasm]. Nitrite transport via diffusion (extracellular to periplasm), encoded by WP_054731111.1.
- Nitrate [extracellular space] <-> Nitrate [periplasm]. Nitrate transport via diffusion (extracellular to periplasm), encoded by WP_054731111.1.
- Oxaloacetate [extracellular space] <-> Oxaloacetate [periplasm]. Oxaloacetate transport via diffusion extracellular to periplasm (EC 5.3.2.2), no gene assigned.
- Octanoate (n-C8:0) [extracellular space] <-> Octanoate (n-C8:0) [periplasm]. Octanoate transport via diffusion (extracellular to periplasm), no gene assigned.
- Orotate [extracellular space] <-> Orotate [periplasm]. Orotate transport via diffusion (extracellular to periplasm), no gene assigned.
- Phosphate [extracellular space] <-> Phosphate [periplasm]. Phosphate transport via diffusion (extracellular to periplasm), encoded by WP_054731111.1.
- Propionate (n-C3:0) [extracellular space] <-> Propionate (n-C3:0) [periplasm]. Propionate transport via diffusion, encoded by WP_054731111.1.
- Phenylpropanoate [extracellular space] <-> Phenylpropanoate [periplasm]. 3-phenylpropionate transport via diffusion (extracellular to periplasm), no gene assigned.
- L-Prolinylglycine [extracellular space] <-> L-Prolinylglycine [periplasm]. L-Prolinylglycine transport via diffusion (extracellular to periplasm), no gene assigned.
- Putrescine [extracellular space] <-> Putrescine [periplasm]. Putrescine transport via diffusion (extracellular to periplasm), no gene assigned.
- Pyruvate [extracellular space] <-> Pyruvate [periplasm]. Pyruvate transport via diffusion (extracellular to periplasm), encoded by WP_054731111.1.
- Shikimate [extracellular space] <-> Shikimate [periplasm]. Shikimate transport via diffusion (extracellular to periplasm), no gene assigned.
- Sulfate [extracellular space] <-> Sulfate [periplasm]. Sulfate transport via diffusion (extracellular to periplasm), encoded by WP_054731111.1.
- Taurine [extracellular space] <-> Taurine [periplasm]. Taurine transport via diffusion (extracellular to periplasm), encoded by WP_054731111.1.
- Trehalose [extracellular space] <-> Trehalose [periplasm]. Trehalose transport via diffusion (extracellular to periplasm), no gene assigned.
- L-Valine [extracellular space] <-> L-Valine [periplasm]. L-valine transport via diffusion (extracellular to periplasm), encoded by WP_054731111.1.
- Zinc [extracellular space] <-> Zinc [periplasm]. Zinc (Zn+2) transport via diffusion (extracellular to periplasm), encoded by WP_054731111.1.